A KEGG organism pathway
Organism: Arcanobacterium haemolyticum (Prokaryotes > Bacteria > Actinomycetota > Arcanobacterium)
Genes are placed on KEGG's reference pathway by orthology. The organism may not use every step.

Reaction sequence 1:
Step 1: D-Glucose 1-phosphate => dTDP-glucose. dTTP + D-Glucose 1-phosphate <=> Diphosphate + dTDP-glucose (R02328, EC 2.7.7.24). Catalysed by glucose-1-phosphate thymidylyltransferase: Arch_0093.
Step 2: dTDP-glucose => dTDP-4-oxo-6-deoxy-D-glucose. dTDP-glucose <=> dTDP-4-oxo-6-deoxy-D-glucose + H2O (R06513, EC 4.2.1.46). Catalysed by dTDP-glucose 4,6-dehydratase: Arch_0067.
Step 3: dTDP-4-oxo-6-deoxy-D-glucose <=> dTDP-4-dehydro-beta-L-rhamnose (R06514, EC 5.1.3.13). Catalysed by dTDP-4-dehydrorhamnose 3,5-epimerase: Arch_0089.
Step 4: dTDP-4-dehydro-beta-L-rhamnose => dTDP-L-rhamnose. dTDP-L-rhamnose + NADP+ <=> dTDP-4-dehydro-beta-L-rhamnose + NADPH + H+ (R02777, EC 1.1.1.133). Catalysed by dTDP-4-dehydrorhamnose reductase: Arch_0086.

Further reactions:
  D-Mannose 1-phosphate <=> GDP-mannose. GTP + D-Mannose 1-phosphate <=> Diphosphate + GDP-mannose (R00885, EC 2.7.7.13). Catalysed by mannose-1-phosphate guanylyltransferase: Arch_1272.
  N-Acetyl-alpha-D-glucosamine 1-phosphate => UDP-N-acetyl-alpha-D-glucosamine. UTP + N-Acetyl-alpha-D-glucosamine 1-phosphate <=> Diphosphate + UDP-N-acetyl-alpha-D-glucosamine (R00416, EC 2.7.7.23). Catalysed by bifunctional UDP-N-acetylglucosamine pyrophosphorylase / glucosamine-1-phosphate N-acetyltransferase: Arch_1521.

This pathway is O-Antigen nucleotide sugar biosynthesis - Arcanobacterium haemolyticum.
KEGG pathway ahe00541
Class: Metabolism > Glycan biosynthesis and metabolism

Modules complete in this genome:
  dTDP-L-Rha biosynthesis, Glc-1P => dTDP-L-Rha (M00793)
